Nucleotide metabolism > purines > catabolism > allantoate amidohydrolase (AAH)
Miscanthus sinensis, MapMan bin assignment (PLAZA 5.0)

Identifier: 6.1.5.8
Parent bin: Nucleotide metabolism > purines > catabolism

Genes assigned to this bin (2):
- Misin18G219500
- Misin19G221700
